Organism: Aerococcus viridans. Proteins placed by automatic annotation (unreviewed entries).

Sub-pathway: D-ribose 5-phosphate from D-ribulose 5-phosphate (non-oxidative stage)
Step 1 of 1: ribose-5-phosphate isomerase (EC 5.3.1.6). Genes: rpiA (CJ191_05165, A0A2N6UDS4)
  aldehydo-D-ribose 5-phosphate = D-ribulose 5-phosphate [RHEA:14657]

Sub-pathway: D-glyceraldehyde 3-phosphate and beta-D-fructose 6-phosphate from D-ribose 5-phosphate and D-xylulose 5-phosphate (non-oxidative stage)
Step 2 of 3: transaldolase (EC 2.2.1.2). Genes: fsa (CJ191_05775, A0A2N6UDD1)
  D-sedoheptulose 7-phosphate + D-glyceraldehyde 3-phosphate = D-erythrose 4-phosphate + beta-D-fructose 6-phosphate [RHEA:17053]

Sub-pathway: D-ribulose 5-phosphate from D-glucose 6-phosphate (oxidative stage)
Step 1 of 3: glucose-6-phosphate dehydrogenase (NADP(+)) (EC 1.1.1.49); glucose-6-phosphate dehydrogenase [NAD(P)(+)] (EC 1.1.1.363). Genes: zwf (CJ191_07320, A0A2N6UCQ7)
  D-glucose 6-phosphate + NADP(+) = 6-phospho-D-glucono-1,5-lactone + NADPH + H(+) [RHEA:15841]
Step 3 of 3: phosphogluconate dehydrogenase (NADP(+)-dependent, decarboxylating) (EC 1.1.1.44). Genes: CJ191_03130 (A0A2N6UF19)
  6-phospho-D-gluconate + NADP(+) = D-ribulose 5-phosphate + CO2 + NADPH [RHEA:10116]

Pathway: pentose phosphate pathway (carbohydrate degradation) in Aerococcus viridans.
